Solute transport > carrier-mediated transport > MFS superfamily > iron-regulated metal cation transporter (FPN)
Triticum dicoccoides, MapMan bin assignment (PLAZA 5.0)

Identifier: 24.2.2.13
Parent bin: Solute transport > carrier-mediated transport > MFS superfamily

Genes assigned to this bin (8):
TRIDC4AG011600, LOC119335559, LOC119290942, LOC119300023, TRIDC5AG070890, LOC119332673, LOC119307809, LOC119294077
